One subsystem of EMBL GEMs Gordonia malaquae NBRC 108250, a genome-scale metabolic model of Gordonia malaquae NBRC 108250: 3 reactions and 3 genes.
The model file names no subsystems; reactions are grouped by the subsystem or pathway that their identifiers have in BiGG, VMH, KEGG or MetaCyc, so a group may be only a fragment of its pathway.

1. Adenylate kinase (Inorganic triphosphate), EC 2.7.4.3
   AMP + Inorganic triphosphate ⇌ ADP + Diphosphate  (cytosol)
   Genes: WP_008375937.1

2. CTP synthase  NH3, EC 6.3.4.2
   ATP + Ammonium + UTP → ADP + CTP + 2 H+ + Phosphate  (cytosol)
   Genes: WP_008381800.1

3. 5-Methylcytosine aminohydrolase, EC 3.5.4.1
   H+ + H2O + 5-Methylcytosine ⇌ Ammonium + Thymine  (cytosol)
   Genes: WP_008377756.1

Subsystem: Nucleotide Metabolism